UDP-N-acetyl-alpha-D-glucosamine biosynthesis in Caballeronia ptereochthonis

Class: Nucleotide-sugar biosynthesis. Proteins placed by automatic annotation (unreviewed entries).

Sub-pathway: UDP-N-acetyl-alpha-D-glucosamine from N-acetyl-alpha-D-glucosamine 1-phosphate
Step 1 of 1: UDP-N-acetylglucosamine diphosphorylase (EC 2.7.7.23); glucosamine-1-phosphate N-acetyltransferase (EC 2.3.1.157). Genes: glmU (AWB83_03545, A0A158BRA0)
  N-acetyl-alpha-D-glucosamine 1-phosphate + UTP + H(+) = UDP-N-acetyl-alpha-D-glucosamine + diphosphate [RHEA:13509]
  alpha-D-glucosamine 1-phosphate + acetyl-CoA = N-acetyl-alpha-D-glucosamine 1-phosphate + CoA + H(+) [RHEA:13725]
